ANKRD27: predicted functional interactions
Reactome functional interaction network. Organism: Homo sapiens.

- ANKRD27 has a predicted functional interaction (classifier score) with RAB32 (0.92), RAB38 (0.91), RAB4A (0.92), RAB7A (0.92), RAB9A (0.92), VAMP7 (0.93), VPS26A (0.89), VPS26B (0.89).